Carbohydrate-active enzymes of one genome, by CAZy family (locus or protein name [GenBank protein]).
Glycoside Hydrolases (GH) in 46 proteins; GlycosylTransferases (GT) in 67 proteins; Carbohydrate Esterases (CE) in 9 proteins; Carbohydrate-Binding Modules (CBM) in 5 proteins

GH1
  BRAD3257_2970 (BglA) [SPP94022.1]
GH3
  BRAD3257_4297 [SPP95297.1]
GH5
  BRAD3257_0106 [SPP91283.1]
  BRAD3257_8512 [SPP99098.1]
GH10
  BRAD3257_1490 (XynA) [SPP92620.1]
GH13
  BRAD3257_3853 [SPP94867.1]
  BRAD3257_8831 (AglA) [SPP99410.1]
  BRAD3257_2489 (GlgE) [SPP93560.1]
  BRAD3257_8830 [SPP99409.1]
  BRAD3257_2484 [SPP93555.1]
  BRAD3257_6307 [SPP97204.1]
  BRAD3257_2488 [SPP93559.1]
GH15
  BRAD3257_2491 [SPP93562.1]
  BRAD3257_6219 [SPP97124.1]
  BRAD3257_6166 [SPP97080.1]
GH16
  BRAD3257_6785 [SPP97664.1]
  BRAD3257_6860 [SPP97729.1]
  BRAD3257_6800 [SPP97676.1]
GH17
  BRAD3257_4412 [SPP95400.1]
  BRAD3257_6013 [SPP96938.1]
GH17+GT2
  BRAD3257_4410 [SPP95398.1]
GH23
  BRAD3257_3909 [SPP94921.1]
  BRAD3257_3977 [SPP94988.1]
  BRAD3257_6675 [SPP97567.1]
  BRAD3257_4274 [SPP95274.1]
  BRAD3257_1568 [SPP92695.1]
  BRAD3257_2602 [SPP93671.1]
  BRAD3257_3587 [SPP94610.1]
GH24
  BRAD3257_0922 [SPP92075.1]
GH28
  BRAD3257_7191 (PeH) [SPP97981.1]
GH33
  BRAD3257_5997 [SPP96922.1]
GH39
  BRAD3257_6680 [SPP97572.1]
GH77
  BRAD3257_2490 [SPP93561.1]
GH79
  BRAD3257_2455 [SPP93527.1]
GH102
  BRAD3257_0199 [SPP91372.1]
GH103
  BRAD3257_5174 [SPP96130.1]
  BRAD3257_8136 [SPP98731.1]
  BRAD3257_4650 [SPP95631.1]
  BRAD3257_4326 [SPP95325.1]
  BRAD3257_2572 [SPP93641.1]
  BRAD3257_6611 [SPP97504.1]
  BRAD3257_1314 [SPP92446.1]
GH127
  BRAD3257_7896 (fragment) [SPP98511.1]
GT2
  N-acetylglucosaminyltransferase, partial (NodC) (fragment) [AGZ84336.1]
  BRAD3257_1114 [SPP92254.1]
  BRAD3257_1075 [SPP92216.1]
  BRAD3257_6858 [SPP97728.1]
  BRAD3257_3472 [SPP94498.1]
  BRAD3257_8028 (YkcC) [SPP98625.1]
  BRAD3257_2857 [SPP93916.1]
  BRAD3257_2837 [SPP93900.1]
  BRAD3257_7137 (NodC) [SPP97948.1]
  BRAD3257_4561 [SPP95545.1]
  BRAD3257_1074 (ExoM) [SPP92215.1]
  BRAD3257_6786 [SPP97665.1]
  BRAD3257_2853 [SPP93915.1]
  BRAD3257_6598 [SPP97491.1]
  BRAD3257_3834 [SPP94848.1]
  BRAD3257_2848 [SPP93911.1]
GT4
  BRAD3257_6679 [SPP97571.1]
  BRAD3257_6681 [SPP97573.1]
  BRAD3257_6791 (fragment) [SPP97669.1]
  BRAD3257_6797 (fragment) [SPP97673.1]
  BRAD3257_3212 [SPP94252.1]
  BRAD3257_2617 [SPP93686.1]
  BRAD3257_5377 [SPP96326.1]
  BRAD3257_6801 [SPP97677.1]
  BRAD3257_3185 (LpcC) [SPP94225.1]
  BRAD3257_6849 [SPP97720.1]
  BRAD3257_4660 (fragment) [SPP95641.1]
  BRAD3257_6687 [SPP97578.1]
  BRAD3257_5350 [SPP96300.1]
  BRAD3257_6678 [SPP97570.1]
  BRAD3257_6787 [SPP97666.1]
  BRAD3257_5942 [SPP96867.1]
  BRAD3257_6861 [SPP97730.1]
  BRAD3257_6856 [SPP97726.1]
  BRAD3257_4059 [SPP95069.1]
GT5
  BRAD3257_2773 (GlgA) [SPP93841.1]
  BRAD3257_5927 (GlgA) [SPP96852.1]
GT9
  BRAD3257_3186 (RfaF) [SPP94226.1]
GT19
  BRAD3257_4199 (LpxB) [SPP95204.1]
GT20
  BRAD3257_0513 (OtsA) [SPP91679.1]
GT22
  BRAD3257_0118 [SPP91293.1]
GT23
  BRAD3257_7130 (NodZ) [SPP97943.1]
GT26
  BRAD3257_2838 [SPP93901.1]
  BRAD3257_1071 [SPP92212.1]
GT28
  BRAD3257_2654 (MurG) [SPP93723.1]
GT30
  BRAD3257_1125 (KdtA) [SPP92265.1]
GT32
  BRAD3257_0348 [SPP91516.1]
GT35
  BRAD3257_0755 (GlgP) [SPP91912.1]
GT39
  BRAD3257_6643 [SPP97536.1]
GT41
  BRAD3257_4553 [SPP95537.1]
  BRAD3257_4552 [SPP95536.1]
  BRAD3257_3485 [SPP94511.1]
  BRAD3257_4551 [SPP95535.1]
GT51
  BRAD3257_5599 [SPP96539.1]
  BRAD3257_8821 (PbpC) [SPP99400.1]
  BRAD3257_8784 (MtgA) [SPP99364.1]
  BRAD3257_4564 [SPP95548.1]
  BRAD3257_4727 (MrcA) [SPP95704.1]
GT119
  BRAD3257_2653 (FtsW) [SPP93722.1]
GT121
  BRAD3257_3189 [SPP94229.1]
GTnc
  BRAD3257_3123 [SPP94168.1]
  BRAD3257_5644 [SPP96581.1]
  BRAD3257_3113 [SPP94159.1]
  BRAD3257_3119 [SPP94165.1]
  BRAD3257_6798 [SPP97674.1]
  BRAD3257_6538 [SPP97433.1]
CE4
  BRAD3257_2808 [SPP93873.1]
  BRAD3257_7138 (NodB) [SPP97949.1]
  BRAD3257_4858 [SPP95830.1]
  BRAD3257_3876 [SPP94890.1]
  BRAD3257_2989 [SPP94040.1]
  BRAD3257_3877 [SPP94891.1]
  BRAD3257_0280 [SPP91451.1]
CE8
  BRAD3257_7190 [SPP97980.1]
CE11
  BRAD3257_2661 (LpxC) [SPP93730.1]
CBM48+GH13
  BRAD3257_2487 (GlgB) [SPP93558.1]
  BRAD3257_2486 (GlgX) [SPP93557.1]
  BRAD3257_2485 (TreZ) [SPP93556.1]
CBM50
  BRAD3257_0474 [SPP91640.1]
CBM50+CBM50
  BRAD3257_4309 [SPP95308.1]

Together, these records describe Bradyrhizobium sp. ORS 3257.